Organism: Luteimonas marina. Proteins placed by automatic annotation (unreviewed entries).

Member: dTDP-4-dehydrorhamnose reductase (EC 1.1.1.133). Genes: rfbD (FQY83_14390, A0A5C5TZ26)
  dTDP-beta-L-rhamnose + NADP(+) = dTDP-4-dehydro-beta-L-rhamnose + NADPH + H(+) [RHEA:21796]

Pathway: LPS O-antigen biosynthesis (bacterial outer membrane biogenesis) in Luteimonas marina.
